Isopentenyl diphosphate biosynthesis via DXP pathway in Dickeya chrysanthemi Ech1591

Class: Isoprenoid biosynthesis. Proteins placed by automatic annotation (unreviewed entries).

Sub-pathway: isopentenyl diphosphate from 1-deoxy-D-xylulose 5-phosphate
Step 1 of 6: 1-deoxy-D-xylulose-5-phosphate reductoisomerase (EC 1.1.1.267). Genes: dxr (Dd1591_3161, C6CES8)
  2-C-methyl-D-erythritol 4-phosphate + NADP(+) = 1-deoxy-D-xylulose 5-phosphate + NADPH + H(+) [RHEA:13717]
Step 2 of 6: 2-C-methyl-D-erythritol 4-phosphate cytidylyltransferase (EC 2.7.7.60). Genes: ispD (Dd1591_0836, C6CLS9)
  2-C-methyl-D-erythritol 4-phosphate + CTP + H(+) = 4-CDP-2-C-methyl-D-erythritol + diphosphate [RHEA:13429]
Step 3 of 6: 4-(cytidine 5'-diphospho)-2-C-methyl-D-erythritol kinase (EC 2.7.1.148). Genes: ispE (Dd1591_2069, C6CHL4)
  4-CDP-2-C-methyl-D-erythritol + ATP = 4-CDP-2-C-methyl-D-erythritol 2-phosphate + ADP + H(+) [RHEA:18437]
Step 4 of 6: 2-C-methyl-D-erythritol 2,4-cyclodiphosphate synthase (EC 4.6.1.12). Genes: ispF (Dd1591_0837, C6CLT1)
  4-CDP-2-C-methyl-D-erythritol 2-phosphate = 2-C-methyl-D-erythritol 2,4-cyclic diphosphate + CMP [RHEA:23864]
Step 5 of 6: (E)-4-hydroxy-3-methylbut-2-enyl-diphosphate synthase (flavodoxin) (EC 1.17.7.3). Genes: ispG (Dd1591_1118, C6CPD5)
  (2E)-4-hydroxy-3-methylbut-2-enyl diphosphate + oxidized [flavodoxin] + H2O + 2 H(+) = 2-C-methyl-D-erythritol 2,4-cyclic diphosphate + reduced [flavodoxin] [RHEA:43604]
Step 6 of 6: 4-hydroxy-3-methylbut-2-enyl diphosphate reductase (EC 1.17.7.4). Genes: ispH (Dd1591_0551, C6CJ54)
  isopentenyl diphosphate + 2 oxidized [2Fe-2S]-[ferredoxin] + H2O = (2E)-4-hydroxy-3-methylbut-2-enyl diphosphate + 2 reduced [2Fe-2S]-[ferredoxin] + 2 H(+) [RHEA:24488]
  dimethylallyl diphosphate + 2 oxidized [2Fe-2S]-[ferredoxin] + H2O = (2E)-4-hydroxy-3-methylbut-2-enyl diphosphate + 2 reduced [2Fe-2S]-[ferredoxin] + 2 H(+) [RHEA:24825]
